# Monobactam biosynthesis - Clostridium novyi
KEGG pathway cno00261
Organism: Clostridium novyi (Prokaryotes > Bacteria > Clostridia > Clostridium)
The steps and any description are KEGG's general ones. This genome's genes are matched to them by orthology.
Class: Metabolism > Biosynthesis of other secondary metabolites

Monobactams are beta-lactam antibiotics containing a monocyclic beta-lactam nucleus, which is structurally different from penicillin and cephalosporin core structures with another fused ring. This diagram shows biosynthesis of nocardicin A, a naturally occurring monobactam, via the pentapeptide formed by condensation of L-4-hydroxyphenylglycine (L-pHPG), L-arginine and L-serine. Other naturally occurring monobactams are also shown but the biosynthetic pathway is not yet fully characterized. Sulfazecin and other 3-aminomonobactamic acid derivatives are derived from serine or threonine, and tabtoxinine-beta-lactam is a phytotoxin. Aztreonam, a synthetic monobactam originally isolated as SQ 26,180 from Chromobacterium violaceum, is the first clinically used monobactam.

Reactions
  L-Aspartate => 4-Phospho-L-aspartate. ATP + L-Aspartate <=> ADP + 4-Phospho-L-aspartate (R00480, EC 2.7.2.4). Catalysed by aspartate kinase: NT01CX_2128, NT01CX_0187.
  Pyruvate + L-Aspartate 4-semialdehyde => (2S,4S)-4-Hydroxy-2,3,4,5-tetrahydrodipicolinate. L-Aspartate 4-semialdehyde + Pyruvate <=> (2S,4S)-4-Hydroxy-2,3,4,5-tetrahydrodipicolinate + H2O (R10147, EC 4.3.3.7). Catalysed by 4-hydroxy-tetrahydrodipicolinate synthase: dapA (NT01CX_1746).
  (2S,4S)-4-Hydroxy-2,3,4,5-tetrahydrodipicolinate => 2,3,4,5-Tetrahydrodipicolinate. 2,3,4,5-Tetrahydrodipicolinate + NAD+ + H2O <=> (2S,4S)-4-Hydroxy-2,3,4,5-tetrahydrodipicolinate + NADH + H+ (R04198, EC 1.17.1.8). Catalysed by 4-hydroxy-tetrahydrodipicolinate reductase: dapB (NT01CX_1745).
  (2S,4S)-4-Hydroxy-2,3,4,5-tetrahydrodipicolinate => 2,3,4,5-Tetrahydrodipicolinate. 2,3,4,5-Tetrahydrodipicolinate + NADP+ + H2O <=> (2S,4S)-4-Hydroxy-2,3,4,5-tetrahydrodipicolinate + NADPH + H+ (R04199, EC 1.17.1.8). Catalysed by 4-hydroxy-tetrahydrodipicolinate reductase: dapB.

Other genes on the map
  NT01CX_1747: aspartate-semialdehyde dehydrogenase [K00133; EC 1.2.1.11]
